Cell cycle organisation > mitosis and meiosis > chromatin condensation > condensin I/II complex
Cucumis sativus L., MapMan bin assignment (PLAZA 5.0)

Identifier: 13.3.1.1
Parent bin: Cell cycle organisation > mitosis and meiosis > chromatin condensation
Child terms with annotated genes: Cell cycle organisation > mitosis and meiosis > chromatin condensation > condensin I/II complex > component CAP-C/SMC4 (1); Cell cycle organisation > mitosis and meiosis > chromatin condensation > condensin I/II complex > component CAP-E2/SMC2 (1)

Cell cycle organisation > mitosis and meiosis > chromatin condensation > condensin I/II complex > component CAP-C/SMC4 (1):
CsaV3_5G027630

Cell cycle organisation > mitosis and meiosis > chromatin condensation > condensin I/II complex > component CAP-E2/SMC2 (1):
CsaV3_3G016100
